Gut microbiome atlas model msp_1238: Synthesis and degradation of ketone bodies
Organism: unclassified Oscillibacter (metagenomic species pangenome msp_1238)
3 reactions.
The model file names no subsystems; reactions are grouped by the subsystem or pathway that their identifiers have in BiGG, VMH, KEGG or MetaCyc, so a group may be only a fragment of its pathway.

1. (S)-3-Hydroxy-3-methylglutaryl-CoA acetoacetate-lyase (rxn00991), EC 4.1.3.4
   HMG-CoA <-> Acetyl-CoA + Acetoacetate  (cytosol)

2. Succinyl-CoA:3-oxo-acid CoA-transferase (rxn00290), EC 2.8.3.5
   Succinyl-CoA + Acetoacetate <-> Succinate + Acetoacetyl-CoA  (cytosol)

3. (R)-3-Hydroxybutanoate:NAD+ oxidoreductase (rxn00992), EC 1.1.1.30
   NAD + (R)-3-Hydroxybutanoate <-> NADH + H+ + Acetoacetate  (cytosol)